Cell cycle organisation > organellar DNA replication > single-stranded DNA (ssDNA) maintenance
Secale cereale, MapMan bin assignment (PLAZA 5.0)

Identifier: 13.5.5
Parent bin: Cell cycle organisation > organellar DNA replication
Child terms with annotated genes: Cell cycle organisation > organellar DNA replication > single-stranded DNA (ssDNA) maintenance > ssDNA-binding protein (SSB) (4); Cell cycle organisation > organellar DNA replication > single-stranded DNA (ssDNA) maintenance > ssDNA-binding protein (OSB) (6)

Cell cycle organisation > organellar DNA replication > single-stranded DNA (ssDNA) maintenance > ssDNA-binding protein (SSB) (4):
GWHGASIY004300, GWHGASIY015327, GWHGASIY004253, GWHGASIY016138

Cell cycle organisation > organellar DNA replication > single-stranded DNA (ssDNA) maintenance > ssDNA-binding protein (OSB) (6):
GWHGASIY018915, GWHGASIY034769, GWHGASIY034798, GWHGASIY001759, GWHGASIY018913, GWHGASIY028145
